A KEGG organism pathway
Organism: Kaistella antarctica (Prokaryotes > Bacteria > Bacteroidota > Kaistella)
Genes are placed on KEGG's reference pathway by orthology. The organism may not use every step.

Genes:
* mfd (NCTC13489_01903): Transcription-repair-coupling factor [K03723; EC 5.6.2.4]
* uvrA_1 (NCTC13489_00084): Excinuclease ABC subunit A [K03701]
* uvrA_2 (NCTC13489_00476): Excinuclease ABC subunit A [K03701]
* uvrB (NCTC13489_02036): excinuclease ABC subunit B [K03702]
* uvrC (NCTC13489_01498): Excinuclease ABC subunit C [K03703]
* pcrA (NCTC13489_00972): ATP-dependent DNA helicase pcrA [K03657; EC 5.6.2.4]
* polA (NCTC13489_00193): DNA polymerase I [K02335; EC 2.7.7.7]
* ligA (NCTC13489_00740): DNA ligase [K01972; EC 6.5.1.2]

The pathway described above: Nucleotide excision repair - Kaistella antarctica
KEGG pathway cant03420
Class: Genetic Information Processing > Replication and repair

Nucleotide excision repair (NER) is a mechanism to recognize and repair bulky DNA damage caused by compounds, environmental carcinogens, and exposure to UV-light. In humans hereditary defects in the NER pathway are linked to at least three diseases: xeroderma pigmentosum (XP), Cockayne syndrome (CS), and trichothiodystrophy (TTD). The repair of damaged DNA involves at least 30 polypeptides within two different sub-pathways of NER known as transcription-coupled repair (TCR-NER) and global genome repair (GGR-NER). TCR refers to the expedited repair of lesions located in the actively transcribed strand of genes by RNA polymerase II (RNAP II). In GGR-NER the first step of damage recognition involves XPC-hHR23B complex together with XPE complex (in prokaryotes, uvrAB complex). The following steps of GGR-NER and TCR-NER are similar.

Related pathways:
* RNA polymerase
